Lipoprotein biosynthesis (N-acyl transfer) in Pseudochrobactrum asaccharolyticum

Class: Protein modification. Proteins placed by automatic annotation (unreviewed entries).

Member: apolipoprotein N-acyltransferase (EC 2.3.1.269). Genes: lnt (DFR47_102516, A0A366E5Y2)
  N-terminal S-1,2-diacyl-sn-glyceryl-L-cysteinyl-[lipoprotein] + a glycerophospholipid = N-acyl-S-1,2-diacyl-sn-glyceryl-L-cysteinyl-[lipoprotein] + a 2-acyl-sn-glycero-3-phospholipid + H(+) [RHEA:48228]
